A KEGG organism pathway
Organism: Lactobacillus sp. wkB8 (Prokaryotes > Bacteria > Bacilli > Lactobacillus)
Projected from a reference pathway through KEGG orthologs, so not all of it need apply to this organism.

## Reaction sequence 1
Step 1: L-Glutamine => Carbamoyl phosphate. 2 ATP + L-Glutamine + HCO3- + H2O <=> 2 ADP + Orthophosphate + L-Glutamate + Carbamoyl phosphate (R00575, EC 6.3.5.5). Catalysed by carbamoyl-phosphate synthase large subunit: LACWKB8_1172, LACWKB8_0937; carbamoyl-phosphate synthase small subunit: LACWKB8_1173, LACWKB8_0938.
Step 2: Carbamoyl phosphate => N-Carbamoyl-L-aspartate. Carbamoyl phosphate + L-Aspartate <=> Orthophosphate + N-Carbamoyl-L-aspartate (R01397, EC 2.1.3.2). Catalysed by aspartate carbamoyltransferase catalytic subunit: LACWKB8_1175.
Step 3: N-Carbamoyl-L-aspartate <=> (S)-Dihydroorotate. (S)-Dihydroorotate + H2O <=> N-Carbamoyl-L-aspartate (R01993, EC 3.5.2.3). Catalysed by dihydroorotase: LACWKB8_1174.
Step 4: (S)-Dihydroorotate <=> Orotate. (S)-Dihydroorotate + Fumarate <=> Orotate + Succinate (R01867, EC 1.3.98.1). Catalysed by dihydroorotate dehydrogenase (fumarate): LACWKB8_1177.
Step 5: Orotate + 5-Phospho-alpha-D-ribose 1-diphosphate <=> Orotidine 5'-phosphate. Orotidine 5'-phosphate + Diphosphate <=> Orotate + 5-Phospho-alpha-D-ribose 1-diphosphate (R01870, EC 2.4.2.10). Catalysed by orotate phosphoribosyltransferase: LACWKB8_1179.
Step 6: Orotidine 5'-phosphate => UMP. Orotidine 5'-phosphate <=> UMP + CO2 (R00965, EC 4.1.1.23). Catalysed by orotidine-5'-phosphate decarboxylase: LACWKB8_1178.

## Reaction sequence 2 (genes listed for only part of it)
Step 1: UMP <=> UDP. ATP + UMP <=> ADP + UDP (R00158, EC 2.7.4.22). Catalysed by uridylate kinase: LACWKB8_1092.
Step 2: UDP <=> UTP. Reaction R00156. No gene is listed for this step.
Step 3: UTP => CTP. ATP + UTP + Ammonia <=> ADP + Orthophosphate + CTP (R00571, EC 6.3.4.2). Catalysed by CTP synthase: LACWKB8_1467. Alternatively: ATP + UTP + L-Glutamine + H2O <=> ADP + Orthophosphate + CTP + L-Glutamate (R00573, EC 6.3.4.2). Catalysed by CTP synthase: LACWKB8_1467.
Step 4: CTP <=> CDP. Reaction R00570. No gene is listed for this step.

## Further reactions
  dUTP => dUMP. dUTP + H2O <=> dUMP + Diphosphate (R02100, EC 3.6.1.23). Catalysed by dUTP diphosphatase: LACWKB8_1338.
  dTMP => dTDP. ATP + dTMP <=> ADP + dTDP (R02094, EC 2.7.4.9). Catalysed by dTMP kinase: LACWKB8_1307.
  Uracil => UMP. UMP + Diphosphate <=> Uracil + 5-Phospho-alpha-D-ribose 1-diphosphate (R00966, EC 2.4.2.9). Catalysed by uracil phosphoribosyltransferase: LACWKB8_0796; pyrimidine operon attenuation protein / uracil phosphoribosyltransferase: LACWKB8_1176.
  Uridine => UMP. ATP + Uridine <=> ADP + UMP (R00964, EC 2.7.1.48). Catalysed by uridine kinase: LACWKB8_0524.
  Uridine => UMP. UTP + Uridine <=> UDP + UMP (R00967). Catalysed by uridine kinase: LACWKB8_0524.
  Uridine => UMP. GTP + Uridine <=> GDP + UMP (R00968, EC 2.7.1.48). Catalysed by uridine kinase: LACWKB8_0524.
  Uridine => UMP. ITP + Uridine <=> IDP + UMP (R00970). Catalysed by uridine kinase: LACWKB8_0524.
  Uridine => UMP. dGTP + Uridine <=> dGDP + UMP (R01880). Catalysed by uridine kinase: LACWKB8_0524.
  Uridine => UMP. dTTP + Uridine <=> dTDP + UMP (R02097). Catalysed by uridine kinase: LACWKB8_0524.
  Uridine => UMP. dCTP + Uridine <=> dCDP + UMP (R02327). Catalysed by uridine kinase: LACWKB8_0524.
  Uridine => UMP. dUTP + Uridine <=> dUDP + UMP (R02332). Catalysed by uridine kinase: LACWKB8_0524.
  dUMP => dUDP. ATP + dUMP <=> ADP + dUDP (R02098, EC 2.7.4.9). Catalysed by dTMP kinase: LACWKB8_1307.
  Deoxyuridine => dUMP. ATP + Deoxyuridine <=> ADP + dUMP (R02099, EC 2.7.1.21). Catalysed by thymidine kinase: LACWKB8_0792.
  Thymidine => dTMP. ATP + Thymidine <=> ADP + dTMP (R01567, EC 2.7.1.21). Catalysed by thymidine kinase: LACWKB8_0792.
  UTP => dUTP. dUTP + Thioredoxin disulfide + H2O <=> UTP + Thioredoxin (R02023, EC 1.17.4.2). Catalysed by ribonucleoside-triphosphate reductase (thioredoxin): LACWKB8_0090.
  Cytidine => CMP. ATP + Cytidine <=> ADP + CMP (R00513, EC 2.7.1.48). Catalysed by uridine kinase: LACWKB8_0524.
  Cytidine => CMP. UTP + Cytidine <=> UDP + CMP (R00516). Catalysed by uridine kinase: LACWKB8_0524.
  CMP <=> CDP. ATP + CMP <=> ADP + CDP (R00512, EC 2.7.4.25). Catalysed by CMP/dCMP kinase: LACWKB8_0902.
  dCMP => dUMP. dCMP + H2O <=> dUMP + Ammonia (R01663, EC 3.5.4.12). Catalysed by dCMP deaminase: dCMP deaminase (LACWKB8_1512).
  dCMP <=> dCDP. ATP + dCMP <=> ADP + dCDP (R01665, EC 2.7.4.25). Catalysed by CMP/dCMP kinase: LACWKB8_0902.
  Deoxycytidine => Deoxyuridine. Deoxycytidine + H2O <=> Deoxyuridine + Ammonia (R02485, EC 3.5.4.5). Catalysed by cytidine deaminase: LACWKB8_1775.
  Cytidine => CMP. GTP + Cytidine <=> GDP + CMP (R00517, EC 2.7.1.48). Catalysed by uridine kinase: LACWKB8_0524.
  Cytidine => CMP. dATP + Cytidine <=> dADP + CMP (R01548). Catalysed by uridine kinase: LACWKB8_0524.
  Cytidine => Uridine. Cytidine + H2O <=> Uridine + Ammonia (R01878, EC 3.5.4.5). Catalysed by cytidine deaminase: LACWKB8_1775.
  Cytidine => CMP. dGTP + Cytidine <=> dGDP + CMP (R02091). Catalysed by uridine kinase: LACWKB8_0524.
  Cytidine => CMP. dCTP + Cytidine <=> dCDP + CMP (R02371). Catalysed by uridine kinase: LACWKB8_0524.
  Cytidine => CMP. dUTP + Cytidine <=> dUDP + CMP (R02372). Catalysed by uridine kinase: LACWKB8_0524.
  CTP => dCTP. dCTP + Thioredoxin disulfide + H2O <=> CTP + Thioredoxin (R02022, EC 1.17.4.2). Catalysed by ribonucleoside-triphosphate reductase (thioredoxin): LACWKB8_0090.
  2',3'-Cyclic UMP => 3'-UMP. 2',3'-Cyclic UMP + H2O <=> 3'-UMP (R03538, EC 3.1.4.16). Catalysed by 2',3'-cyclic-nucleotide 2'-phosphodiesterase / 3'-nucleotidase: LACWKB8_0889.
  3'-UMP => Uridine. 3'-UMP + H2O <=> Uridine + Orthophosphate (R01877, EC 3.1.3.6). Catalysed by 2',3'-cyclic-nucleotide 2'-phosphodiesterase / 3'-nucleotidase: LACWKB8_0889.
  2',3'-Cyclic CMP => 3'-CMP. 2',3'-Cyclic CMP + H2O <=> 3'-CMP (R03929, EC 3.1.4.16). Catalysed by 2',3'-cyclic-nucleotide 2'-phosphodiesterase / 3'-nucleotidase: LACWKB8_0889.
  3'-CMP => Cytidine. 3'-CMP + H2O <=> Cytidine + Orthophosphate (R02370, EC 3.1.3.6). Catalysed by 2',3'-cyclic-nucleotide 2'-phosphodiesterase / 3'-nucleotidase: LACWKB8_0889.

## Compounds on the reference map, across all species
UDP; DNA; RNA; CMP; CTP; L-Glutamine; UTP; Urea; beta-Alanine; UMP; Uracil; CDP; 5-Phospho-alpha-D-ribose 1-diphosphate; Carbamoyl phosphate; Thymine; Thymidine; 3-Oxopropanoate; dCMP; Orotate; Uridine; (S)-Dihydroorotate; dTDP; dTMP; dUMP; Cytosine; Malonate; 5,6-Dihydrouracil; N-Carbamoyl-L-aspartate; dCTP; dTTP; dUTP; Cytidine; Deoxyuridine; 2-Deoxy-D-ribose 1-phosphate; dCDP; Barbiturate; Deoxycytidine; 3',5'-Cyclic CMP; 3-Hydroxypropanoate; Orotidine 5'-phosphate; Pseudouridine 5'-phosphate; (R)-3-Amino-2-methylpropanoate; dUDP; 3'-UMP; Carbamate; Pseudouridine; Methylmalonate; 2',3'-Cyclic CMP; 2',3'-Cyclic UMP; 5-Methylcytosine; 3-Ureidopropionate; 5-Hydroxymethyldeoxycytidylate; 5-Methylbarbiturate; 3'-CMP; P1,P4-Bis(5'-uridyl) tetraphosphate; 2'-Deoxy-5-hydroxymethylcytidine-5'-diphosphate; 2'-Deoxy-5-hydroxymethylcytidine-5'-triphosphate; 3-Oxo-3-ureidopropanoate; (Z)-3-Ureidoacrylate peracid; (Z)-3-Peroxyaminoacrylate; Aminoacrylate; Ureidoacrylate; 3-Oxo-3-ureidoisobutyrate; (R)-5,6-Dihydrothymine; (R)-3-Ureidoisobutyrate; 3',5'-Cyclic UMP

The pathway described above: Pyrimidine metabolism - Lactobacillus sp. wkB8
KEGG pathway law00240
Class: Metabolism > Nucleotide metabolism

## Related pathways
  Pentose phosphate pathway; Arginine biosynthesis; Alanine, aspartate and glutamate metabolism; Valine, leucine and isoleucine degradation
